Protein biosynthesis > organelle machinery > mitochondrial ribosome > large ribosomal subunit proteome > component mtRPL23
Triticum aestivum, MapMan bin assignment (PLAZA 5.0)

Identifier: 17.7.1.1.22
Parent bin: Protein biosynthesis > organelle machinery > mitochondrial ribosome > large ribosomal subunit proteome

Genes assigned to this bin (3):
- LOC123165779 (uncharacterized LOC123165779)
- LOC123152532 (uncharacterized LOC123152532)
- LOC123159193 (uncharacterized LOC123159193)
